A KEGG organism pathway
Organism: Thiothrix winogradskyi (Prokaryotes > Bacteria > other Gammaproteobacteria > Thiothrix)
Genes are placed on KEGG's reference pathway by orthology. The organism may not use every step.

Reactions
  Malonyl-CoA + Acyl-carrier protein => Malonyl-[acyl-carrier protein]. Malonyl-CoA + Acyl-carrier protein <=> CoA + Malonyl-[acyl-carrier protein] (R01626, EC 2.3.1.39). Catalysed by [acyl-carrier-protein] S-malonyltransferase: fabD (L2Y54_14590).
  Apo-[acyl-carrier protein] => Acyl-carrier protein. CoA + Apo-[acyl-carrier protein] <=> Adenosine 3',5'-bisphosphate + Acyl-carrier protein (R01625, EC 2.7.8.7). Catalysed by holo-[acyl-carrier protein] synthase: acpS (L2Y54_18620).

Other genes on the map
  L2Y54_01735: phosphopantetheine-binding protein [K02078]
  acpP (L2Y54_14580): acyl carrier protein [K02078]

The pathway described above: Mycolic acid biosynthesis - Thiothrix winogradskyi
KEGG pathway twn00074
Class: Metabolism > Lipid metabolism
